phaeogem Ectocarpus subulatus: glutathione-peroxide redox reactions
Organism: Ectocarpus subulatus
3 reactions and 23 genes.

1. PHGPX
   2 glutathione + a hydroperoxy-fatty-acyl-[lipid] → glutathione disulfide + a hydroxy-fatty-acyl-[lipid] + H2O  (cytosol)
   Genes: (EsuBft642_7) or (EsuBft50_10) or (EsuBft50_10 and EsuBft642_7) or (EsuBft155_15) or (EsuBft51_36) or (EsuBft51_35) or (EsuBft50_11)

2. glutathione:NADP+ oxidoreductase
   glutathione disulfide + NADPH + H+ → 2 glutathione + NADP+  (cytosol)
   Genes: (EsuBft147_22) or (EsuBft227_7)

3. Glutathione:hydrogen-peroxide oxidoreductase
   2 glutathione + hydrogen peroxide → glutathione disulfide + 2 H2O  (cytosol)
   Genes: (EsuBft51_35) or (EsuBft50_10) or (EsuBft155_15) or (EsuBft431_6) or (EsuBft144_7) or (EsuBft75_31) or (EsuBft34_31) or (EsuBft2102_3) or (EsuBft642_7) or (EsuBft126_19) or (EsuBft50_10 and EsuBft642_7) or (EsuBft1744_5 and EsuBft1744_4) or (EsuBft576_9) or (EsuBft431_7) or (EsuBft1636_3) or (EsuBft51_36) or (EsuBft50_11) or (EsuBft642_8) or (EsuBft144_8) or (EsuBft144_10) or (EsuBft144_9)

Genes: EsuBft642_7, EsuBft50_10, EsuBft155_15, EsuBft51_36, EsuBft51_35, EsuBft50_11, EsuBft431_6, EsuBft144_7, EsuBft75_31, EsuBft34_31, EsuBft2102_3, EsuBft126_19, EsuBft1744_5, EsuBft1744_4, EsuBft576_9, EsuBft431_7, EsuBft1636_3, EsuBft642_8, EsuBft144_8, EsuBft144_10, EsuBft144_9, EsuBft147_22, EsuBft227_7